Organism: Pelagibacterium halotolerans B2. Proteins placed by automatic annotation (unreviewed entries).

Member: glutathione gamma-glutamate hydrolase (EC 3.4.19.13); gamma-glutamyltransferase (EC 2.3.2.2). Genes: KKY_934 (G4RFA3)
  glutathione + H2O = L-cysteinylglycine + L-glutamate [RHEA:28807]
  an S-substituted glutathione + H2O = an S-substituted L-cysteinylglycine + L-glutamate [RHEA:59468]
  an N-terminal (5-L-glutamyl)-[peptide] + an alpha-amino acid = 5-L-glutamyl amino acid + an N-terminal L-alpha-aminoacyl-[peptide] [RHEA:23904]

Pathway: glutathione metabolism (sulfur metabolism) in Pelagibacterium halotolerans B2.
